Protein degradation > peptidase families > cysteine-type peptidase activities > PPPDE-type peptidase
Cyanidioschyzon merolae, MapMan bin assignment (Mercator4 X4, Ensembl Plants 39)

Identifier: 19.5.1.10
Parent bin: Protein degradation > peptidase families > cysteine-type peptidase activities

Genes assigned to this bin (2):
- CYME_CMT014C (hypothetical protein)
- CYME_CML296C (hypothetical protein)
